One subsystem of EMBL GEMs Mycobacterium chelonae CCUG 47445, a genome-scale metabolic model of Mycobacterium chelonae CCUG 47445: 6 reactions and 8 genes.
The model file names no subsystems; reactions are grouped by the subsystem or pathway that their identifiers have in BiGG, VMH, KEGG or MetaCyc, so a group may be only a fragment of its pathway.

- ATP + CoA + Hexadecanoate (n-C16:0) -> AMP + Palmitoyl-CoA (n-C16:0CoA) + Diphosphate in the cytosol. Fatty acid  CoA ligase  hexadecanoate (EC 6.2.1.3), encoded by BB28_RS10025 [WP_046253400_1] or BB28_RS17440 [WP_046254411_1] or BB28_RS20475 [WP_046254829_1] or BB28_RS21985 [WP_046255049_1] or fadD5 [WP_046255183_1] or car [WP_046255281_1] or BB28_RS04140 [WP_075874103_1].
- ATP + CoA + Hexadecenoate (n-C16:1) -> AMP + Hexadecenoyl-CoA (n-C16:1CoA) + Diphosphate in the cytosol. Fatty acid  CoA ligase  hexadecenoate, encoded by BB28_RS17440 [WP_046254411_1] or BB28_RS20475 [WP_046254829_1] or BB28_RS21985 [WP_046255049_1] or fadD5 [WP_046255183_1] or BB28_RS04140 [WP_075874103_1].
- ATP + CoA + Octadecanoate (n-C18:0) -> AMP + Diphosphate + Stearoyl-CoA (n-C18:0CoA) in the cytosol. Fatty acid  CoA ligase  octadecanoate (EC 6.2.1.3), encoded by BB28_RS04140 [WP_075874103_1].
- ATP + CoA + Octadecenoate (n-C18:1) -> AMP + Octadecenoyl-CoA (n-C18:1CoA) + Diphosphate in the cytosol. Fatty acid  CoA ligase  octadecenoate, encoded by WP_046253761.1 or BB28_RS17440 [WP_046254411_1] or BB28_RS20475 [WP_046254829_1] or BB28_RS21985 [WP_046255049_1] or fadD5 [WP_046255183_1] or BB28_RS04140 [WP_075874103_1].
- ATP + CoA + Arachidic acid -> AMP + Diphosphate + Arachidyl coenzyme A in the cytosol. Fatty-acid--CoA ligase, encoded by BB28_RS04140 [WP_075874103_1].
- ATP + CoA + Octanoate (n-C8:0) -> AMP + Octanoyl-CoA (n-C8:0CoA) + Diphosphate in the cytosol. Fatty-acid--CoA ligase (octanoate) (EC 6.2.1.3), encoded by car [WP_046255281_1] or BB28_RS04140 [WP_075874103_1].

Genes: BB28_RS10025, BB28_RS17440, BB28_RS20475, BB28_RS21985, fadD5, car, BB28_RS04140, WP_046253761.1

Subsystem: Fatty acid activation